Organism: Anaerococcus vaginalis ATCC 51170. Proteins placed by automatic annotation (unreviewed entries).

Sub-pathway: (R)-lactate from methylglyoxal
Step 2 of 2: hydroxyacylglutathione hydrolase (EC 3.1.2.6). Genes: gloB (HMPREF0078_0939, C7HUI8)
  an S-(2-hydroxyacyl)glutathione + H2O = a 2-hydroxy carboxylate + glutathione + H(+) [RHEA:21864]

Pathway: methylglyoxal degradation (secondary metabolite metabolism) in Anaerococcus vaginalis ATCC 51170.
